MapMan bin: Photosynthesis > photophosphorylation > ATP synthase complex > assembly > assembly factor (BFA3)
Species: Glycine max
Database: MapMan bin assignment (PLAZA 5.0)
Identifier: 1.1.9.3.3
Parent bin: Photosynthesis > photophosphorylation > ATP synthase complex > assembly

Genes assigned to this bin (2):
- LOC100780966 (uncharacterized LOC100780966)
- BFA3 (chloroplast stromal protein BFA3)
